One subsystem of EMBL GEMs Paraglaciecola polaris LMG 21857, a genome-scale metabolic model of Paraglaciecola polaris LMG 21857: 7 reactions and 8 genes.
The model file names no subsystems; reactions are grouped by the subsystem or pathway that their identifiers have in BiGG, VMH, KEGG or MetaCyc, so a group may be only a fragment of its pathway.

1. Isocitrate lyase, EC 4.1.3.1
   Isocitrate => Glyoxylate + Succinate  (cytosol)
   Genes: WP_007106025.1

2. Malate synthase, EC 2.3.3.9
   Acetyl-CoA + Glyoxylate + H2O => CoA + H+ + L-Malate  (cytosol)
   Genes: WP_007106023.1

3. Malic enzyme (NAD), EC 1.1.1.39
   L-Malate + NAD+ => CO2 + NADH + Pyruvate  (cytosol)
   Genes: WP_007104776.1 or WP_007105797.1

4. Inorganic diphosphatase, EC 3.6.1.1
   H2O + Diphosphate => H+ + 2 Phosphate  (cytosol)
   Genes: WP_007106843.1 or WP_040513877.1

5. Inorganic triphosphatase, EC 3.6.1.25
   H2O + Inorganic triphosphate => H+ + Phosphate + Diphosphate  (cytosol)
   Genes: WP_040513877.1

6. Phosphoenolpyruvate carboxylase, EC 4.1.1.31
   CO2 + H2O + Phosphoenolpyruvate => H+ + Oxaloacetate + Phosphate  (cytosol)
   Genes: WP_007107299.1

7. Phosphoenolpyruvate carboxykinase, EC 4.1.1.49
   ATP + Oxaloacetate => ADP + CO2 + Phosphoenolpyruvate  (cytosol)
   Genes: WP_007102824.1

Genes: WP_007106025.1, WP_007106023.1, WP_007104776.1, WP_007105797.1, WP_007106843.1, WP_040513877.1, WP_007107299.1, WP_007102824.1

Subsystem: Anaplerotic Reactions